# Sulfur relay system - Flavobacterium endoglycinae
KEGG pathway fen04122
Organism: Flavobacterium endoglycinae (Prokaryotes > Bacteria > Bacteroidota > Flavobacterium)
Projected from a reference pathway through KEGG orthologs, so not all of it need apply to this organism.
Class: Genetic Information Processing > Folding, sorting and degradation

Ubiquitin and ubiquitin-like proteins (Ubls) are signalling messengers that control many cellular functions, such as cell proliferation, apoptosis, and DNA repair. It is suggested that Ub-protein modification evolved from prokaryotic sulfurtransfer systems. Molybdenum cofactor (Moco) and thiamin are sulfur-containing cofactors whose biosynthesis includes a key sulfur transfer step that uses unique sulfur carrier proteins, MoaD and ThiS. Ubiquitin, MoaD, and ThiS are all structurally related proteins whose C-termini are activated through adenylation by homologous E1-like enzymes. s2T biosynthesis may share similar chemistry with Moco and thiamin synthesis. In Saccharomyces cerevisiae, Urm1 and Uba4 function as part of a ubl protein conjugation system, though they have sequence homology to bacterial sulfur-transfer enzymes and the ability to function in sulfur transfer.

Interactions and regulation (reference wiring, genes placed by orthology):
J0383_02855 [iscS]/J0383_20620 [iscS] activates J0383_02290 [TST].
J0383_18155 [moaD] binds J0383_07630 [moeB]/J0383_18160 [moeZR].
J0383_18155 [moaD] activates J0383_18165 [MOCS2B].
J0383_02855 [iscS]/J0383_20620 [iscS] activates J0383_07630 [moeB]/J0383_18160 [moeZR].

Genes:
J0383_02855: cysteine desulfurase [K04487; EC 2.8.1.7]
J0383_20620: cysteine desulfurase [K04487; EC 2.8.1.7]
J0383_02290: sulfurtransferase [K01011; EC 2.8.1.1, 2.8.1.2]
mnmA (J0383_03405): tRNA 2-thiouridine(34) synthase MnmA [K00566; EC 2.8.1.13]
J0383_18165: molybdenum cofactor biosynthesis protein MoaE [K03635; EC 2.8.1.12]
moaA (J0383_18175): GTP 3',8-cyclase MoaA [K03639; EC 4.1.99.22]
J0383_18155: MoaD/ThiS family protein [K03636]
J0383_07630: HesA/MoeB/ThiF family protein [K21029; EC 2.7.7.80]
J0383_18160: HesA/MoeB/ThiF family protein [K21147; EC 2.7.7.80, 2.7.7.-, 2.8.1.11, 2.8.1.-]
thiS (J0383_07595): sulfur carrier protein ThiS [K03154]
